UMP biosynthesis via salvage pathway in Modestobacter versicolor

Class: Pyrimidine metabolism. Proteins placed by automatic annotation (unreviewed entries).

Sub-pathway: UMP from uracil
Step 1 of 1: uracil phosphoribosyltransferase (EC 2.4.2.9). Genes: DMO24_04390 (A0A323VER2)
  UMP + diphosphate = 5-phospho-alpha-D-ribose 1-diphosphate + uracil [RHEA:13017]
